Exchange and demand reactions in uncultured Termite group 1 bacterium phylotype Rs D17
Subsystem of EMBL GEMs uncultured Termite group 1 bacterium phylotype Rs D17, a genome-scale metabolic model of uncultured Termite group 1 bacterium phylotype Rs D17. It holds 81 reactions.

Boundary reactions, extracellular space, both ways: H2O; H+; L-alanine-D-glutamate-meso-2,6-diaminoheptanedioate; 4-Aminobenzoate; Chloride; 5-Dehydro-D-gluconate; Acetaldehyde; Choline; Phosphate; Adenosine; Ammonium; 2-Oxoglutarate; L-Malate; D-Alanyl-D-alanine; L-Asparagine; L-Cysteine; L-Serine; L-Arginine; N-Acetyl-D-glucosamine(anhydrous)N-Acetylmuramic acid; D Arabinose; Fe3+; L-Lysine; L-Aspartate; L-Phenylalanine; Potassium; Butanol; Butyrate (n-C4:0); Benzoate; Calcium; 1,5-Diaminopentane; Magnesium; Mn2+; Co2+; Zinc; Succinate; CO2; Cu2+; O2; L-Glutamate; D-Lactate; D-Galacturonate; Fe2+; Enterochelin; Fe-enterobactin; D-Fructose; Fumarate; Sn-Glycero-3-phosphoethanolamine; D-Galactose; Galactitol; D-Gluconate; D-Glucuronate; Glycerol 3-phosphate; Glycine betaine; Glycogen; Glycerol; 4-Amino-4-deoxy-L-arabinose modified core oligosaccharide lipid A (G. metallireducens, variant 2); Hydrogen sulfide; L-Histidine; Hypoxanthine; KDO(2)-lipid IV(A); L-Lactate; D-Mannose 1-phosphate; L-Methionine; Undecaprenyl-diphospho-N-acetylmuramoyl-(N-acetylglucosamine)-L-ala-D-glu-meso-2,6-diaminopimeloyl-D-ala-D-ala; Nitrous oxide; Nitrite; Nitric oxide; Putrescine; Sulfate; L-Tryptophan; L-Tyrosine; Ribitol; Spermidine; Urea; Salmochelin-S4-Fe-III; Salmochelin-S4; Sulfur.
Boundary reactions, cytosol, leaves the system: P-Cresol; 4-Hydroxy-benzyl alcohol; 5'-deoxyribose; Lipoate (protein bound).